319707.12 (emmamglass/ProbioticsAndWomensHealth): genome-scale metabolic model of Mycolicibacterium aubagnense
File 319707.12.sbml in the GitHub repository emmamglass/ProbioticsAndWomensHealth.

The model has 1628 reactions, 1723 metabolites and 2051 genes. Metabolites by compartment: cytosol 1679, extracellular 44.
The model file names no subsystems; reactions are grouped by the subsystem or pathway that their identifiers have in BiGG, VMH, KEGG or MetaCyc, so a group may be only a fragment of its pathway.

Subsystems (reactions, genes):
- Reactions with no subsystem: 128, 267
- Purine metabolism: 94, 163
- Pyrimidine metabolism: 70, 67
- Porphyrin and chlorophyll metabolism: 49, 65
- Exchange and demand reactions: 45, 0
- Fatty acid biosynthesis: 43, 105
- Arginine and proline metabolism: 38, 65
- Transport: 38, 0
- Glycine, serine and threonine metabolism: 33, 60
- Tyrosine metabolism: 32, 36
- Phenylalanine metabolism: 31, 103
- Metabolism of xenobiotics by cytochrome P450: 30, 26
- Glycolysis / Gluconeogenesis: 29, 106
- Ubiquinone and other terpenoid-quinone biosynthesis: 27, 55
- Cysteine and methionine metabolism: 26, 38
- Fatty acid elongation: 25, 56
- Valine, leucine and isoleucine degradation: 24, 115
- Nicotinate and nicotinamide metabolism: 23, 30
- Alanine, aspartate and glutamate metabolism: 23, 46
- Glycerophospholipid metabolism: 23, 25
- Steroid hormone biosynthesis: 23, 15
- Pentose phosphate pathway: 20, 41
- Benzoate degradation: 18, 65
- Tryptophan metabolism: 18, 41
- Methane metabolism: 18, 53
- Phenylalanine, tyrosine and tryptophan biosynthesis: 17, 29
- Valine, leucine and isoleucine biosynthesis: 17, 17
- Pyruvate metabolism: 16, 54
- Glyoxylate and dicarboxylate metabolism: 15, 43
- Aminobenzoate degradation: 15, 31
- Histidine metabolism: 15, 31
- Galactose metabolism: 15, 23
- Starch and sucrose metabolism: 15, 27
- One carbon pool by folate: 14, 16
- Fructose and mannose metabolism: 14, 23
- Folate biosynthesis: 13, 17
- Pantothenate and CoA biosynthesis: 13, 25
- Glutathione metabolism: 13, 16
- Chlorocyclohexane and chlorobenzene degradation: 12, 18
- Fatty Acid Degradation: 12, 136
- Lysine biosynthesis: 12, 30
- Citrate cycle (TCA cycle): 12, 25
- Terpenoid backbone biosynthesis: 12, 11
- Biosynthesis of 12-, 14- and 16-membered macrolides: 12, 6
- Glycerolipid metabolism: 11, 59
- Riboflavin metabolism: 11, 13
- Sulfur metabolism: 11, 32
- Amino sugar and nucleotide sugar metabolism: 11, 18
- Drug metabolism - other enzymes: 11, 16
- Steroid biosynthesis: 11, 3
- Limonene and pinene degradation: 10, 61
- Vitamin B6 metabolism: 10, 9
- Drug metabolism - cytochrome P450: 10, 26
- Butanoate metabolism: 9, 19
- Nitrogen metabolism: 9, 23
- Chloroalkane and chloroalkene degradation: 9, 40
- beta-Alanine metabolism: 9, 84
- Selenocompound metabolism: 9, 30
- Primary bile acid biosynthesis: 9, 7
- Xylene degradation: 9, 8
- Steroid degradation: 9, 33
- Fluorobenzoate degradation: 8, 12
- Caprolactam degradation: 8, 41
- Biosynthesis of type II polyketide products: 8, 6
- Thiamine metabolism: 8, 10
- Geraniol degradation: 8, 36
- Lysine degradation: 8, 14
- Biotin metabolism: 7, 9
- Streptomycin biosynthesis: 7, 14
- alpha-Linolenic acid metabolism: 7, 9
- Propanoate metabolism: 7, 20
- Taurine and hypotaurine metabolism: 7, 8
- Toluene degradation: 6, 14
- Styrene degradation: 6, 16
- Peptidoglycan biosynthesis: 6, 14
- Tetracycline biosynthesis: 6, 4
- Cyanoamino acid metabolism: 6, 8
- Pentose and glucuronate interconversions: 6, 20
- Sesquiterpenoid and triterpenoid biosynthesis: 6, 5
- Glucosinolate biosynthesis: 6, 1
- Polycyclic aromatic hydrocarbon degradation: 5, 7
- Biosynthesis of unsaturated fatty acids: 5, 47
- Naphthalene degradation: 5, 23
- Tropane, piperidine and pyridine alkaloid biosynthesis: 5, 4
- Monoterpenoid biosynthesis: 5, 8
- Ascorbate and aldarate metabolism: 5, 16
- Arachidonic acid metabolism: 5, 2
- Penicillin and cephalosporin biosynthesis: 4, 8
- C5-Branched dibasic acid metabolism: 4, 10
- Sphingolipid metabolism: 4, 7
- Synthesis and degradation of ketone bodies: 4, 6
- Carbon fixation pathways in prokaryotes: 4, 5
- Nitrotoluene degradation: 4, 3
- Carotenoid biosynthesis: 4, 2
- fatty acid beta-oxidation II (peroxisome): 3, 50
- Retinol metabolism: 3, 24
- Biosynthesis of ansamycins: 3, 8
- Carbon fixation in photosynthetic organisms: 3, 8
- phytyl diphosphate biosynthesis: 3, 4
- D-Alanine metabolism: 3, 5
- D-Glutamine and D-glutamate metabolism: 2, 3
- Butirosin and neomycin biosynthesis: 2, 2
- Biosynthesis of siderophore group nonribosomal peptides: 2, 2
- D-Arginine and D-ornithine metabolism: 2, 6
- Puromycin biosynthesis: 2, 2
- Phosphonate and phosphinate metabolism: 2, 4
- Inositol phosphate metabolism: 2, 3
- molybdenum cofactor biosynthesis: 2, 9
- N-Glycan biosynthesis: 2, 6
- Ether lipid metabolism: 2, 3
- Phenylpropanoid biosynthesis: 2, 6
- Aminoacyl-tRNA biosynthesis: 2, 3
- Lipopolysaccharide biosynthesis: 2, 2
- Polyketide sugar unit biosynthesis: 2, 1
- cyanate degradation: 1, 6
- unsaturated, even numbered fatty acid beta-oxidation: 1, 24
- nylon-6 oligomer degradation: 1, 1
- Bisphenol degradation: 1, 2
- Ethylbenzene degradation: 1, 6
- superpathway of cytosolic glycolysis (plants), pyruvate dehydrogenase and TCA cycle: 1, 10
- beta-alanine biosynthesis II: 1, 12
- methanol oxidation to carbon dioxide: 1, 3
- phenazine-1-carboxylate biosynthesis: 1, 1
- pyruvate fermentation to acetate and lactate I: 1, 15
- bile acid 7alpha-dehydroxylation: 1, 2
- Dioxin degradation: 1, 2
- Clavulanic acid biosynthesis: 1, 1
- L-lysine degradation VI: 1, 1
- superpathway of seleno-compound metabolism: 1, 4
- Biosynthesis of vancomycin group antibiotics: 1, 1
- glycerol degradation V: 1, 2
- acetyl-CoA fermentation to butanoate II: 1, 3
- hydrogen oxidation II (aerobic, NAD): 1, 1
- Lipoic acid metabolism: 1, 1
- superpathway of (Kdo)2-lipid A biosynthesis: 1, 1
- sulfide oxidation III (persulfide dioxygenase): 1, 1
- enterobacterial common antigen biosynthesis: 1, 1
- citrate lyase activation: 1, 1
- L-leucine degradation I: 1, 0
- superpathway of phospholipid biosynthesis I (bacteria): 1, 0
- iron reduction and absorption: 1, 0
- 1,3-propanediol biosynthesis (engineered): 1, 0

Biomass reaction Biomass Reaction: 0.4 Protein biosynthesis + 0.15 RNA transcription + 0.05 DNA replication + 0.05 Lipid + 0.2 Cofactor Pool + 20 H2O + 20 ATP => Biomass + 20 ADP + 20 Phosphate